Central Metabolism in Porphyromonas catoniae ATCC 51270
Subsystem of EMBL GEMs Porphyromonas catoniae ATCC 51270, a genome-scale metabolic model of Porphyromonas catoniae ATCC 51270. It holds 6 reactions and 4 genes.
The model file names no subsystems; reactions are grouped by the subsystem or pathway that their identifiers have in BiGG, VMH, KEGG or MetaCyc, so a group may be only a fragment of its pathway.

- Butanoyl-CoA <=> Isobutyryl-CoA in the cytosol. Isobutyryl-CoA mutase (EC 5.4.99.13), no gene assigned.
- Myo-Inositol + NAD+ => H+ + NADH + 2-Inosose in the cytosol. Inositol 2-dehydrogenase (EC 1.1.1.18), no gene assigned.
- Acetoacetate + Succinyl-CoA => Acetoacetyl-CoA + Succinate in the cytosol. 3-oxoacid CoA-transferase (Succinyl-CoA: acetoacetate) (EC 2.8.3.5), encoded by WP_044168943.1.
- Menaquinone 8 [cytosol] + Succinate [cytosol] + 2 H+ [periplasm] => Fumarate [cytosol] + 2 H+ [cytosol] + Menaquinol 8 [cytosol]. Fumarate reductase / succinate dehydrogenase (irreversible) (periplasmic, membrane potential dissipating), encoded by WP_005467427.1 and WP_005467429.1 and WP_044168581.1.
- Gamma-hydroxybutyrate + Succinyl-CoA <=> Succinate + 4-Hydroxybutanoyl-CoA in the cytosol. 3-oxoacid CoA-transferase (Succinyl-CoA: 4-hydroxybutanoate), encoded by WP_044168943.1.
- Vinylacetyl-CoA <=> Crotonoyl-CoA in the cytosol. Vinylacetyl-CoA Delta-isomerase (EC 5.3.3.3), no gene assigned.